One subsystem of EMBL GEMs Prochlorococcus marinus str MIT 9211 MIT9211, a genome-scale metabolic model of Prochlorococcus marinus str MIT 9211 MIT9211: 4 reactions and 4 genes.
The model file names no subsystems; reactions are grouped by the subsystem or pathway that their identifiers have in BiGG, VMH, KEGG or MetaCyc, so a group may be only a fragment of its pathway.

1. Alanine racemase, EC 5.1.1.1
   L-Alanine <=> D-Alanine  (cytosol)
   Genes: WP_012196199.1

2. Aspartate semialdehyde dehydrogenase  irreversible, EC 1.2.1.11
   4-Phospho-L-aspartate + H+ + NADPH => L-Aspartate 4-semialdehyde + NADP+ + Phosphate  (cytosol)
   Genes: WP_012196331.1

3. Asparagine synthase (glutamine-hydrolysing), EC 6.3.5.4
   L-Aspartate + ATP + L-Glutamine + H2O => AMP + L-Asparagine + L-Glutamate + H+ + Diphosphate  (cytosol)

4. Aspartate transaminase, EC 2.6.1.1
   2-Oxoglutarate + L-Aspartate <=> L-Glutamate + Oxaloacetate  (cytosol)
   Genes: WP_012195340.1 or WP_012196174.1

Genes: WP_012196199.1, WP_012196331.1, WP_012195340.1, WP_012196174.1

Subsystem: Alanine and Aspartate Metabolism